Purine metabolism - Euwallacea fornicatus (polyphagous shot-hole borer)
KEGG pathway efor00230
Organism: Euwallacea fornicatus (polyphagous shot-hole borer) (Eukaryotes > Animals > Insects > Coleoptera)
Derived from the reference map by orthology, which does not show that the pathway is active here.
Only part of this genome's gene assignments is listed here.
Class: Metabolism > Nucleotide metabolism

De novo purine biosynthesis, PRPP + glutamine => IMP (module M00048, complete in this genome)
1) 5-Phospho-alpha-D-ribose 1-diphosphate + L-Glutamine => 5-Phosphoribosylamine. Reaction R01072.
2) 5-Phosphoribosylamine => 5'-Phosphoribosylglycinamide. ATP + 5-Phosphoribosylamine + Glycine <=> ADP + Orthophosphate + 5'-Phosphoribosylglycinamide (R04144, EC 6.3.4.13). Catalysed by phosphoribosylamine--glycine ligase / phosphoribosylglycinamide formyltransferase / phosphoribosylformylglycinamidine cyclo-ligase: Gart (136346466).
3) 5'-Phosphoribosylglycinamide => 5'-Phosphoribosyl-N-formylglycinamide. 10-Formyltetrahydrofolate + 5'-Phosphoribosylglycinamide <=> Tetrahydrofolate + 5'-Phosphoribosyl-N-formylglycinamide (R04325, EC 2.1.2.2). Catalysed by phosphoribosylamine--glycine ligase / phosphoribosylglycinamide formyltransferase / phosphoribosylformylglycinamidine cyclo-ligase: Gart.
4) 5'-Phosphoribosyl-N-formylglycinamide => 2-(Formamido)-N1-(5'-phosphoribosyl)acetamidine. ATP + 5'-Phosphoribosyl-N-formylglycinamide + L-Glutamine + H2O <=> ADP + Orthophosphate + 2-(Formamido)-N1-(5'-phosphoribosyl)acetamidine + L-Glutamate (R04463, EC 6.3.5.3). Catalysed by phosphoribosylformylglycinamidine synthase: Pfas (136346998).
5) 2-(Formamido)-N1-(5'-phosphoribosyl)acetamidine => Aminoimidazole ribotide. ATP + 2-(Formamido)-N1-(5'-phosphoribosyl)acetamidine <=> ADP + Orthophosphate + Aminoimidazole ribotide (R04208, EC 6.3.3.1). Catalysed by phosphoribosylamine--glycine ligase / phosphoribosylglycinamide formyltransferase / phosphoribosylformylglycinamidine cyclo-ligase: Gart.
6) Aminoimidazole ribotide => 5-Carboxyamino-1-(5-phospho-D-ribosyl)imidazole. Reaction R07404.
7) 5-Carboxyamino-1-(5-phospho-D-ribosyl)imidazole <=> 1-(5-Phospho-D-ribosyl)-5-amino-4-imidazolecarboxylate. Reaction R07405.
Alternative to steps 6-7: Aminoimidazole ribotide <=> 1-(5-Phospho-D-ribosyl)-5-amino-4-imidazolecarboxylate. 1-(5-Phospho-D-ribosyl)-5-amino-4-imidazolecarboxylate <=> Aminoimidazole ribotide + CO2 (R04209, EC 4.1.1.21). Catalysed by phosphoribosylaminoimidazole carboxylase / phosphoribosylaminoimidazole-succinocarboxamide synthase: Paics (136341049).
8) 1-(5-Phospho-D-ribosyl)-5-amino-4-imidazolecarboxylate <=> 1-(5'-Phosphoribosyl)-5-amino-4-(N-succinocarboxamide)-imidazole. ATP + 1-(5-Phospho-D-ribosyl)-5-amino-4-imidazolecarboxylate + L-Aspartate <=> ADP + Orthophosphate + 1-(5'-Phosphoribosyl)-5-amino-4-(N-succinocarboxamide)-imidazole (R04591, EC 6.3.2.6). Catalysed by phosphoribosylaminoimidazole carboxylase / phosphoribosylaminoimidazole-succinocarboxamide synthase: Paics.
9) 1-(5'-Phosphoribosyl)-5-amino-4-(N-succinocarboxamide)-imidazole <=> 1-(5'-Phosphoribosyl)-5-amino-4-imidazolecarboxamide. 1-(5'-Phosphoribosyl)-5-amino-4-(N-succinocarboxamide)-imidazole <=> Fumarate + 1-(5'-Phosphoribosyl)-5-amino-4-imidazolecarboxamide (R04559, EC 4.3.2.2). Catalysed by adenylosuccinate lyase: AdSL (136347384).
10) 1-(5'-Phosphoribosyl)-5-amino-4-imidazolecarboxamide => 1-(5'-Phosphoribosyl)-5-formamido-4-imidazolecarboxamide. 10-Formyltetrahydrofolate + 1-(5'-Phosphoribosyl)-5-amino-4-imidazolecarboxamide <=> Tetrahydrofolate + 1-(5'-Phosphoribosyl)-5-formamido-4-imidazolecarboxamide (R04560, EC 2.1.2.3). Catalysed by phosphoribosylaminoimidazolecarboxamide formyltransferase / IMP cyclohydrolase: 136345467.
11) 1-(5'-Phosphoribosyl)-5-formamido-4-imidazolecarboxamide <=> IMP. IMP + H2O <=> 1-(5'-Phosphoribosyl)-5-formamido-4-imidazolecarboxamide (R01127, EC 3.5.4.10). Catalysed by phosphoribosylaminoimidazolecarboxamide formyltransferase / IMP cyclohydrolase: 136345467.

Adenine ribonucleotide biosynthesis, IMP => ADP,ATP (module M00049, complete in this genome)
1) IMP => N6-(1,2-Dicarboxyethyl)-AMP. GTP + IMP + L-Aspartate <=> GDP + Orthophosphate + N6-(1,2-Dicarboxyethyl)-AMP (R01135, EC 6.3.4.4). Catalysed by adenylosuccinate synthase: AdSS (136348087).
2) N6-(1,2-Dicarboxyethyl)-AMP => AMP. N6-(1,2-Dicarboxyethyl)-AMP <=> Fumarate + AMP (R01083, EC 4.3.2.2). Catalysed by adenylosuccinate lyase: AdSL.
3) AMP <=> ADP. ATP + AMP <=> 2 ADP (R00127, EC 2.7.4.3). Catalysed by adenylate kinase: Ak1 (136338920), Ak2 (136348519); adenylate kinase: Ak6 (136344620). Alternatively: Nucleoside triphosphate + AMP <=> NDP + ADP (R00333, EC 2.7.4.10). Catalysed by nucleoside-triphosphate--adenylate kinase: Ak3 (136350558).
4) ADP <=> ATP. ATP + NDP <=> ADP + Nucleoside triphosphate (R00331, EC 2.7.4.6). Catalysed by nucleoside-diphosphate kinase: nmdyn-D6 (136339957), awd (136340137), nmdyn-D7 (136349699).

Deoxyribonucleotide biosynthesis, ADP/GDP/CDP/UDP => dATP/dGTP/dCTP/dUTP (module M00053, complete in this genome)
1) ADP => dADP. dADP + Thioredoxin disulfide + H2O <=> Thioredoxin + ADP (R02017, EC 1.17.4.1). Catalysed by ribonucleoside-diphosphate reductase subunit M1: RnrL (136343803); ribonucleoside-diphosphate reductase subunit M2: RnrS (136342697).
2) dADP <=> dATP. ATP + dADP <=> ADP + dATP (R01137, EC 2.7.4.6). Catalysed by nucleoside-diphosphate kinase: nmdyn-D6, awd, nmdyn-D7.
3) New starting compound: GDP => dGDP. dGDP + Thioredoxin disulfide + H2O <=> GDP + Thioredoxin (R02019, EC 1.17.4.1). Catalysed by ribonucleoside-diphosphate reductase subunit M1: RnrL; ribonucleoside-diphosphate reductase subunit M2: RnrS.
4) dGDP <=> dGTP. ATP + dGDP <=> ADP + dGTP (R01857, EC 2.7.4.6). Catalysed by nucleoside-diphosphate kinase: nmdyn-D6, awd, nmdyn-D7.
5) New starting compound: CDP => dCDP. dCDP + Thioredoxin disulfide + H2O <=> Thioredoxin + CDP (R02024, EC 1.17.4.1). Catalysed by ribonucleoside-diphosphate reductase subunit M1: RnrL; ribonucleoside-diphosphate reductase subunit M2: RnrS.
6) dCDP => dCTP. ATP + dCDP <=> ADP + dCTP (R02326, EC 2.7.4.6). Catalysed by nucleoside-diphosphate kinase: nmdyn-D6, awd, nmdyn-D7.
7) New starting compound: UDP => dUDP. dUDP + Thioredoxin disulfide + H2O <=> Thioredoxin + UDP (R02018, EC 1.17.4.1). Catalysed by ribonucleoside-diphosphate reductase subunit M1: RnrL; ribonucleoside-diphosphate reductase subunit M2: RnrS.
8) dUDP => dUTP. ATP + dUDP <=> ADP + dUTP (R02331, EC 2.7.4.6). Catalysed by nucleoside-diphosphate kinase: nmdyn-D6, awd, nmdyn-D7.

Guanine ribonucleotide biosynthesis, IMP => GDP,GTP (module M00050, partly present)
1) IMP => Xanthosine 5'-phosphate. Reaction R01130.
2) Xanthosine 5'-phosphate => GMP. ATP + Xanthosine 5'-phosphate + Ammonia <=> AMP + Diphosphate + GMP (R01230, EC 6.3.5.2). Catalysed by GMP synthase (glutamine-hydrolysing): bur (136339986). Alternatively: ATP + Xanthosine 5'-phosphate + L-Glutamine + H2O <=> AMP + Diphosphate + GMP + L-Glutamate (R01231, EC 6.3.5.2). Catalysed by GMP synthase (glutamine-hydrolysing): bur.
3) GMP <=> GDP. Reaction R00332.
4) GDP <=> GTP. ATP + GDP <=> ADP + GTP (R00330, EC 2.7.4.6). Catalysed by nucleoside-diphosphate kinase: nmdyn-D6, awd, nmdyn-D7.

Guanine ribonucleotide degradation, GMP => Urate (module M00959, partly present)
1) GMP => Guanosine. GMP + H2O <=> Guanosine + Orthophosphate (R01227, EC 3.1.3.5). Catalysed by 5'-nucleotidase: 136341504, Nt5b (136345917); 5'-nucleotidase: 136347284.
2) Guanosine <=> Guanine. Reaction R02147.
3) Guanine => Xanthine. Guanine + H2O <=> Xanthine + Ammonia (R01676, EC 3.5.4.3). Catalysed by guanine deaminase: DhpD (136339687).
4) Xanthine => Urate. Reaction R02103 or R02107.

Further reactions
AMP => IMP. AMP + H2O <=> IMP + Ammonia (R00181, EC 3.5.4.6). Catalysed by AMP deaminase: AMPdeam (136341384).
IMP => Inosine. IMP + H2O <=> Inosine + Orthophosphate (R01126, EC 3.1.3.5). Catalysed by 5'-nucleotidase: 136341504, Nt5b; 5'-nucleotidase: 136347284.
AMP => Adenosine. AMP + H2O <=> Adenosine + Orthophosphate (R00183, EC 3.1.3.5). Catalysed by 5'-nucleotidase: 136341504, Nt5b; 5'-nucleotidase: 136347284.
Adenosine => Inosine. Adenosine + H2O <=> Inosine + Ammonia (R01560, EC 3.5.4.4). Catalysed by adenosine deaminase CECR1: 136349329.
5-Hydroxy-2-oxo-4-ureido-2,5-dihydro-1H-imidazole-5-carboxylate => (S)-Allantoin. 5-Hydroxy-2-oxo-4-ureido-2,5-dihydro-1H-imidazole-5-carboxylate <=> (S)-Allantoin + CO2 (R06604, EC 4.1.1.97). Catalysed by 2-oxo-4-hydroxy-4-carboxy-5-ureidoimidazoline decarboxylase: 136345612.
D-Ribose 5-phosphate => 5-Phospho-alpha-D-ribose 1-diphosphate. ATP + D-Ribose 5-phosphate <=> AMP + 5-Phospho-alpha-D-ribose 1-diphosphate (R01049, EC 2.7.6.1). Catalysed by ribose-phosphate pyrophosphokinase: Prps (136340918).
1-(5'-Phosphoribosyl)-5-amino-4-imidazolecarboxamide <=> 5-Amino-4-imidazolecarboxyamide. 1-(5'-Phosphoribosyl)-5-amino-4-imidazolecarboxamide + Diphosphate <=> 5-Amino-4-imidazolecarboxyamide + 5-Phospho-alpha-D-ribose 1-diphosphate (R04378, EC 2.4.2.7). Catalysed by adenine phosphoribosyltransferase: Aprt (136342393).
dAMP <=> dADP. ATP + dAMP <=> ADP + dADP (R01547, EC 2.7.4.3). Catalysed by adenylate kinase: Ak1, Ak2; adenylate kinase: Ak6.
dAMP <=> Deoxyadenosine. dAMP + H2O <=> Deoxyadenosine + Orthophosphate (R02088, EC 3.1.3.5, 3.1.3.89). Catalysed by 5'-nucleotidase: 136341504, Nt5b; 5'-deoxynucleotidase: 136342646; 5'-nucleotidase: 136347284.
Deoxyadenosine => Deoxyinosine. Deoxyadenosine + H2O <=> Deoxyinosine + Ammonia (R02556, EC 3.5.4.4). Catalysed by adenosine deaminase CECR1: 136349329.
AMP <=> Adenine. AMP + Diphosphate <=> Adenine + 5-Phospho-alpha-D-ribose 1-diphosphate (R00190, EC 2.4.2.7). Catalysed by adenine phosphoribosyltransferase: Aprt.
Adenosine <=> AMP. ATP + Adenosine <=> ADP + AMP (R00185, EC 2.7.1.20). Catalysed by adenosine kinase: Adk2 (136338810), 136348259.
Xanthosine 5'-phosphate => Xanthosine. Xanthosine 5'-phosphate + H2O <=> Xanthosine + Orthophosphate (R02719, EC 3.1.3.5). Catalysed by 5'-nucleotidase: 136341504, Nt5b; 5'-nucleotidase: 136347284.
P1,P4-Bis(5'-adenosyl)tetraphosphate => ATP. P1,P4-Bis(5'-adenosyl)tetraphosphate + H2O <=> ATP + AMP (R00184, EC 3.6.1.17). Catalysed by bis(5'-nucleosidyl)-tetraphosphatase: Apf (136350643).
ATP => 3',5'-Cyclic AMP. ATP <=> 3',5'-Cyclic AMP + Diphosphate (R00089, EC 4.6.1.1). Catalysed by adenylate cyclase: ACXD (136349445); adenylate cyclase 1: rut (136343116); adenylate cyclase 2: Adcy2 (136348399); adenylate cyclase 3: Ac3 (136341831); adenylate cyclase 5: 136344226; adenylate cyclase 8: Adcy8 (136341103); adenylate cyclase 9: Ac13E (136342977).
3',5'-Cyclic AMP => AMP. 3',5'-Cyclic AMP + H2O <=> AMP (R00191, EC 3.1.4.17, 3.1.4.53). Catalysed by cAMP-specific phosphodiesterase 4: dnc (136343304), 136344687; dual 3',5'-cyclic-AMP and -GMP phosphodiesterase 11: Pde11 (136338779); cGMP-dependent 3',5'-cyclic phosphodiesterase: 136350903; high affinity cAMP-specific and IBMX-insensitive 3',5'-cyclic phosphodiesterase 8: Pde8 (136348109); cAMP and cAMP-inhibited cGMP 3',5'-cyclic phosphodiesterase 10: 136342432.
GMP => IMP. IMP + Ammonia + NADP+ <=> GMP + NADPH + H+ (R01134, EC 1.7.1.7). Catalysed by GMP reductase: 136340666.
GDP => GMP. GDP + H2O <=> GMP + Orthophosphate (R00328, EC 3.6.1.6). Catalysed by ectonucleoside triphosphate diphosphohydrolase 5/6: NTPase (136343075); soluble calcium-activated nucleotidase 1: 136340036.
dGTP => dGMP. dGTP + H2O <=> dGMP + Diphosphate (R01855, EC 3.6.1.-). Catalysed by XTP/dITP diphosphohydrolase: 136350807.
dGMP <=> Deoxyguanosine. dGMP + H2O <=> Deoxyguanosine + Orthophosphate (R01968, EC 3.1.3.5, 3.1.3.89). Catalysed by 5'-nucleotidase: 136341504, Nt5b; 5'-deoxynucleotidase: 136342646; 5'-nucleotidase: 136347284.
N6-Succino-2-amino-2'-deoxyadenylate => dZMP. N6-Succino-2-amino-2'-deoxyadenylate <=> dZMP + Fumarate (R12851, EC 4.3.2.2). Catalysed by adenylosuccinate lyase: AdSL.
dZDP => dZTP. dZDP + ATP <=> dZTP + ADP (R12853, EC 2.7.4.6). Catalysed by nucleoside-diphosphate kinase: nmdyn-D6, awd, nmdyn-D7.
Guanosine 3'-diphosphate 5'-triphosphate <=> Guanosine 3',5'-bis(diphosphate). Guanosine 3'-diphosphate 5'-triphosphate + H2O <=> Guanosine 3',5'-bis(diphosphate) + Orthophosphate (R03409, EC 3.6.1.11). Catalysed by exopolyphosphatase: pn (136339157).
GTP => 3',5'-Cyclic GMP. GTP <=> 3',5'-Cyclic GMP + Diphosphate (R00434, EC 4.6.1.1, 4.6.1.2). Catalysed by adenylate cyclase: ACXD; guanylate cyclase, other: 136346634, 136348608; adenylate cyclase 1: rut; adenylate cyclase 2: Adcy2; adenylate cyclase 3: Ac3; adenylate cyclase 5: 136344226; adenylate cyclase 8: Adcy8; adenylate cyclase 9: Ac13E; guanylate cyclase soluble subunit alpha: Gycalpha99B (136347928); guanylate cyclase soluble subunit beta: Gycbeta100B (136347931); guanylate cyclase 2F: 136341761.
3',5'-Cyclic GMP => GMP. 3',5'-Cyclic GMP + H2O <=> GMP (R01234, EC 3.1.4.17, 3.1.4.35). Catalysed by dual 3',5'-cyclic-AMP and -GMP phosphodiesterase 11: Pde11; retinal rod rhodopsin-sensitive cGMP 3',5'-cyclic phosphodiesterase subunit delta: PrBP (136342395); high affinity cGMP-specific 3',5'-cyclic phosphodiesterase 9: Pde9 (136341833); cGMP-specific 3',5'-cyclic phosphodiesterase, invertebrate: Pde6 (136343349); cGMP-dependent 3',5'-cyclic phosphodiesterase: 136350903; cAMP and cAMP-inhibited cGMP 3',5'-cyclic phosphodiesterase 10: 136342432.
GTP => P1,P4-Bis(5'-guanosyl) tetraphosphate. P1,P4-Bis(5'-guanosyl) tetraphosphate + H2O <=> GTP + GMP (R01232, EC 3.6.1.17). Catalysed by bis(5'-nucleosidyl)-tetraphosphatase: Apf.
IDP <=> ITP. ATP + IDP <=> ADP + ITP (R00722, EC 2.7.4.6). Catalysed by nucleoside-diphosphate kinase: nmdyn-D6, awd, nmdyn-D7.
ITP => IMP. ITP + H2O <=> IMP + Diphosphate (R00720, EC 3.6.1.66). Catalysed by XTP/dITP diphosphohydrolase: 136350807.
IDP => IMP. IDP + H2O <=> IMP + Orthophosphate (R00961, EC 3.6.1.6). Catalysed by ectonucleoside triphosphate diphosphohydrolase 5/6: NTPase; soluble calcium-activated nucleotidase 1: 136340036.
ADP-ribose => D-Ribose 5-phosphate. ADP-ribose + H2O <=> AMP + D-Ribose 5-phosphate (R01054, EC 3.6.1.13). Catalysed by ADP-ribose diphosphatase: 136340353.
alpha-D-Ribose 1-phosphate <=> D-Ribose 5-phosphate (R01057, EC 5.4.2.2, 5.4.2.7). Catalysed by phosphoglucomutase: Pgm1 (136347512); phosphoglucomutase / phosphopentomutase: Pgm2a (136343258).
P1,P4-Bis(5'-xanthosyl) tetraphosphate => XTP. P1,P4-Bis(5'-xanthosyl) tetraphosphate + H2O <=> XTP + Xanthosine 5'-phosphate (R02805, EC 3.6.1.17). Catalysed by bis(5'-nucleosidyl)-tetraphosphatase: Apf.
XTP => Xanthosine 5'-phosphate. XTP + H2O <=> Xanthosine 5'-phosphate + Diphosphate (R02720, EC 3.6.1.66). Catalysed by XTP/dITP diphosphohydrolase: 136350807.
dIDP <=> dITP. ATP + dIDP <=> ADP + dITP (R03530, EC 2.7.4.6). Catalysed by nucleoside-diphosphate kinase: nmdyn-D6, awd, nmdyn-D7.
dITP => 2'-Deoxyinosine 5'-phosphate. dITP + H2O <=> 2'-Deoxyinosine 5'-phosphate + Diphosphate (R03531, EC 3.6.1.66). Catalysed by XTP/dITP diphosphohydrolase: 136350807.
Sulfate => Adenylyl sulfate. ATP + Sulfate <=> Diphosphate + Adenylyl sulfate (R00529, EC 2.7.7.4). Catalysed by 3'-phosphoadenosine 5'-phosphosulfate synthase: 136340761, Papss (136344671).
Adenylyl sulfate => 3'-Phosphoadenylyl sulfate. ATP + Adenylyl sulfate <=> ADP + 3'-Phosphoadenylyl sulfate (R00509, EC 2.7.1.25). Catalysed by 3'-phosphoadenosine 5'-phosphosulfate synthase: 136340761, Papss.

Modules complete in this genome
De novo purine biosynthesis, PRPP + glutamine => IMP (M00048)
Adenine ribonucleotide biosynthesis, IMP => ADP,ATP (M00049)
Deoxyribonucleotide biosynthesis, ADP/GDP/CDP/UDP => dATP/dGTP/dCTP/dUTP (M00053)
PRPP biosynthesis, ribose-5P => PRPP (M00005)
